Organism: Cajanus Cajan
Source: PigeonpeaCyc enzyme list, placed on PMN pathways by enzyme name (computationally predicted pathway/genome database)

Reaction steps:
1. β-L-arabinopyranose + ATP => β-L-arabinose 1-phosphate + ADP + H+ (EC 2.7.1.46)
   enzyme: arabinose kinase, encoded by CAJAN_00238.1
2. H+ + β-L-arabinose 1-phosphate + UTP => UDP-β-L-arabinopyranose + diphosphate (EC 2.7.7.37)
   no enzyme is linked to this step in the database

Genes (1): CAJAN_00238.1

Pathway name: UDP-β-L-arabinose biosynthesis II (from β-L-arabinose)

Identifier: PWY-82
Synonyms: UDP-L-arabinose biosynthesis (salvage pathway)
Pathway class: UDP-sugar Biosynthesis
Evidence in the reference record: experimental
References: PMID 14426659, 10517829, 15326166

Summary (from the reference record of this pathway):
General Information: L-Arabinose, the 4-epimer of D-xylose, is a monosaccharide found primarily in plants. It is mainly present in cell wall polymers such as pectic (rhamnogalacturonan I, rhamnogalacturonan II) and hemicellulosic (xylan, xyloglucan) components, as well as in the glycosyl-moieties of proteins such as arabinogalactan proteins and extensions [PMID 10517829, 10640355]. Although little is known of the incorporation of arabinose into these polymers or the contribution of the arabinosyl-substituents to the functions of the wall polymers, it has been demonstrated that arabinose-containing polymers are derived from UDP-L-arabinose, the activated sugar used by arabinosyltransferases. The formation of UDP-L-arabinose occurs via two routes: a) a salvage pathway leading to the formation of UDP-L-arabinose from free arabinose (this pathway), and b) a de novo synthesis route involving the epimerisation of UDP-D-xylose by a UDP-D-xylose 4-epimerase (UDP-β-L-arabinose biosynthesis I (from UDP-α-D-xylose)). In plants, the primary role of the sugar salvage pathways is presumed to be in the recycling of sugars derived from the turnover of macromolecules such as polysaccharides, galactolipids and proteoglycans, which have sugar components. Key Notes on the Enzymes: Numerous bacterial, fungal, and mammalian sugar kinase genes have been isolated and have led to the identification of three evolutionarily distinct gene families: hexokinase, ribokinase and galactokinase families. In plants, few enzymes of the galactokinase have been described: both galactokinase and arabinokinase activities have been reported in cell-free preparations from seedlings of Phaseolus aureus [PMID 14426659, 165743]; additionally, the Arabidopsis thaliana ARA1 gene encoding an arabinose kinase (its activity was detected in crude extracts) has been cloned. The formation of UDP-L-arabinose at the end of the salvage pathway is achieved by a UDP-L-arabinose pyrophosphorylase. An enzyme with such activity has been purified from pea sprouts. This enzyme (USP for 'UDP-sugar pyrophosphorylase') was shown to have a broad range of monosaccharide substrates [PMID 15326166]. Important Note: In cell wall the majority of arabinose is in a furanose, not pyranose, configuration.
